Pathway: Methane metabolism - Lentilactobacillus laojiaonis
KEGG pathway llao00680
Organism: Lentilactobacillus laojiaonis (Prokaryotes > Bacteria > Bacilli > Lentilactobacillus)
Derived from the reference map by orthology, which does not show that the pathway is active here.
Only part of this genome's gene assignments is listed here.
Class: Metabolism > Energy metabolism

[Reactions]
Glycine => L-Serine. 5,10-Methylenetetrahydrofolate + Glycine + H2O <=> Tetrahydrofolate + L-Serine (R00945, EC 2.1.2.1). Catalysed by glycine hydroxymethyltransferase: LHL71_04230.
2-Phospho-D-glycerate <=> Phosphoenolpyruvate. 2-Phospho-D-glycerate <=> Phosphoenolpyruvate + H2O (R00658, EC 4.2.1.11). Catalysed by enolase 1/2/3: eno (LHL71_04505).
Acetate <=> Acetyl phosphate. ATP + Acetate <=> ADP + Acetyl phosphate (R00315, EC 2.7.2.1). Catalysed by acetate kinase: LHL71_00395, LHL71_03800.
Acetyl phosphate <=> Acetyl-CoA. Acetyl-CoA + Orthophosphate <=> CoA + Acetyl phosphate (R00230, EC 2.3.1.8). Catalysed by phosphate acetyltransferase: pta (LHL71_04470).
D-Ribulose 5-phosphate + Formaldehyde <=> D-arabino-Hex-3-ulose 6-phosphate (R05338, EC 4.1.2.43). Catalysed by 3-hexulose-6-phosphate synthase: LHL71_06165.
D-arabino-Hex-3-ulose 6-phosphate <=> D-Fructose 6-phosphate (R05339, EC 5.3.1.27). Catalysed by 6-phospho-3-hexuloisomerase: hxlB (LHL71_06160).
3-Phospho-D-glycerate => 3-Phosphonooxypyruvate. 3-Phospho-D-glycerate + NAD+ <=> 3-Phosphonooxypyruvate + NADH + H+ (R01513, EC 1.1.1.95). Catalysed by D-3-phosphoglycerate dehydrogenase / 2-oxoglutarate reductase: LHL71_00410.
L-Serine => 5,10-Methylenetetrahydromethanopterin. L-Serine + 5,6,7,8-Tetrahydromethanopterin <=> 5,10-Methylenetetrahydromethanopterin + Glycine + H2O (R09099, EC 2.1.2.1). Catalysed by glycine hydroxymethyltransferase: LHL71_04230.
2-Phospho-D-glycerate <=> 3-Phospho-D-glycerate (R01518, EC 5.4.2.11). Catalysed by 2,3-bisphosphoglycerate-dependent phosphoglycerate mutase: LHL71_04865, LHL71_05705.
